Glyoxylate cycle in Erythrobacter longus

Class: Carbohydrate metabolism. Proteins placed by automatic annotation (unreviewed entries).

Sub-pathway: (S)-malate from isocitrate
Step 2 of 2: malate synthase (EC 2.3.3.9). Genes: glcB (EH31_04695, A0A074MAX9)
  glyoxylate + acetyl-CoA + H2O = (S)-malate + CoA + H(+) [RHEA:18181]
